Pathway: Steroid degradation - Streptantibioticus cattleyicolor NRRL 8057 = DSM 46488
KEGG pathway scy00984
Organism: Streptantibioticus cattleyicolor NRRL 8057 = DSM 46488 (Prokaryotes > Bacteria > Actinomycetota > Streptantibioticus)
Derived from the reference map by orthology, which does not show that the pathway is active here.
Class: Metabolism > Xenobiotics biodegradation and metabolism

## Reactions
  Cholesterol => Cholest-4-en-3-one. Cholesterol + Oxygen <=> Cholest-4-en-3-one + Hydrogen peroxide (R01459, EC 1.1.3.6). Catalysed by cholesterol oxidase: SCATT_36640.
  Cholest-4-en-3-one => Delta4-Dafachronic acid. Cholest-4-en-3-one + 6 Reduced ferredoxin + 6 H+ + 3 Oxygen <=> Delta4-Dafachronic acid + 6 Oxidized ferredoxin + 4 H2O (R11357, EC 1.14.15.29). Catalysed by cholest-4-en-3-one 26-monooxygenase: SCATT_14470.
  3-Hydroxy-9,10-secoandrosta-1,3,5(10)-triene-9,17-dione => 3,4-Dihydroxy-9,10-secoandrosta-1,3,5(10)-triene-9,17-dione. 3-Hydroxy-9,10-secoandrosta-1,3,5(10)-triene-9,17-dione + Reduced FMN + Oxygen <=> 3,4-Dihydroxy-9,10-secoandrosta-1,3,5(10)-triene-9,17-dione + FMN + H2O (R09819, EC 1.14.14.12). Catalysed by 3-hydroxy-9,10-secoandrosta-1,3,5(10)-triene-9,17-dione monooxygenase reductase component: SCATT_23520.
  3-[(3aS,4S,7aS)-7a-Methyl-1,5-dioxo-octahydro-1H-inden-4-yl]propanoate => 3-[(3aS,4S,7aS)-7a-Methyl-1,5-dioxo-octahydro-1H-inden-4-yl]propanoyl-CoA. ATP + 3-[(3aS,4S,7aS)-7a-Methyl-1,5-dioxo-octahydro-1H-inden-4-yl]propanoate + CoA <=> AMP + Diphosphate + 3-[(3aS,4S,7aS)-7a-Methyl-1,5-dioxo-octahydro-1H-inden-4-yl]propanoyl-CoA (R10769, EC 6.2.1.41). Catalysed by HIP---CoA ligase: SCATT_23360.
  3-[(3aS,4S,7aS)-7a-Methyl-1,5-dioxo-octahydro-1H-inden-4-yl]propanoyl-CoA <=> 3-[(3aS,4S,5R,7aS)-5-Hydroxy-7a-methyl-1-oxooctahydro-1H-inden-4-yl]propanoyl-CoA (R13475, EC 1.1.-.-). Catalysed by hydroxylacyl dehydrogenase: SCATT_56190.
  3-[(3aS,4S,5R,7aS)-5-Hydroxy-7a-methyl-1-oxooctahydro-1H-inden-4-yl]propanoyl-CoA => (2E)-3-[(3aS,4S,5R,7aS)-5-Hydroxy-7a-methyl-1-oxooctahydro-1H-inden-4-yl]prop-2-enoyl-CoA. 3-[(3aS,4S,5R,7aS)-5-Hydroxy-7a-methyl-1-oxooctahydro-1H-inden-4-yl]propanoyl-CoA + Acceptor <=> (2E)-3-[(3aS,4S,5R,7aS)-5-Hydroxy-7a-methyl-1-oxooctahydro-1H-inden-4-yl]prop-2-enoyl-CoA + Reduced acceptor (R13476, EC 1.3.99.-). Catalysed by 5OH-HIP-CoA dehydrogenase: SCATT_23570.
  (2E)-3-[(3aS,4S,5R,7aS)-5-Hydroxy-7a-methyl-1-oxooctahydro-1H-inden-4-yl]prop-2-enoyl-CoA => 3-[(3aS,4S,5R,7aS)-5-Hydroxy-7a-methyl-1-oxooctahydro-1H-inden-4-yl]-3-hydroxypropanoyl-CoA. (2E)-3-[(3aS,4S,5R,7aS)-5-Hydroxy-7a-methyl-1-oxooctahydro-1H-inden-4-yl]prop-2-enoyl-CoA + H2O <=> 3-[(3aS,4S,5R,7aS)-5-Hydroxy-7a-methyl-1-oxooctahydro-1H-inden-4-yl]-3-hydroxypropanoyl-CoA (R13477, EC 4.2.1.-). Catalysed by enoyl-CoA hydratase: SCATT_09100.
  3-[(3aS,4S,5R,7aS)-5-Hydroxy-7a-methyl-1-oxooctahydro-1H-inden-4-yl]-3-hydroxypropanoyl-CoA <=> 3-[(3aS,4S,5R,7aS)-5-Hydroxy-7a-methyl-1-oxooctahydro-1H-inden-4-yl]-3-oxopropanoyl-CoA (R13478). Catalysed by 3-hydroxyl acyl-CoA dehydrogenase: SCATT_56270.
  3-[(3aS,4S,5R,7aS)-5-Hydroxy-7a-methyl-1-oxooctahydro-1H-inden-4-yl]-3-oxopropanoyl-CoA => Acetyl-CoA + (3aS,4S,5R,7aS)-5-Hydroxy-7a-methyl-1-oxooctahydro-1H-indene-4-carboxyl-CoA. 3-[(3aS,4S,5R,7aS)-5-Hydroxy-7a-methyl-1-oxooctahydro-1H-inden-4-yl]-3-oxopropanoyl-CoA + CoA <=> (3aS,4S,5R,7aS)-5-Hydroxy-7a-methyl-1-oxooctahydro-1H-indene-4-carboxyl-CoA + Acetyl-CoA (R13479, EC 2.3.1.16). Catalysed by acetyl-CoA acyltransferase: SCATT_14460, SCATT_46760, SCATT_56210.
  (3aS,4S,5R,7aS)-5-Hydroxy-7a-methyl-1-oxooctahydro-1H-indene-4-carboxyl-CoA <=> (7aS)-7a-Methyl-1,5-dioxo-2,3,5,6,7,7a-hexahydro-1H-indene-4-carboxyl-CoA (R13480). Catalysed by hydroxylacyl dehydrogenase: SCATT_56190; acyl-CoA dehydrogenase: SCATT_56230.
  (7aS)-7a-Methyl-1,5-dioxo-2,3,5,6,7,7a-hexahydro-1H-indene-4-carboxyl-CoA => (3R)-2-(2-carboxyethyl)-3-methyl-6-oxocyclohex-1-ene-1-carboxyl-CoA. (7aS)-7a-Methyl-1,5-dioxo-2,3,5,6,7,7a-hexahydro-1H-indene-4-carboxyl-CoA + H2O <=> (3R)-2-(2-carboxyethyl)-3-methyl-6-oxocyclohex-1-ene-1-carboxyl-CoA (R13481, EC 4.1.-.-). Catalysed by HIEC-CoA hydrolase: SCATT_56240.
  (3R)-2-(2-carboxyethyl)-3-methyl-6-oxocyclohex-1-ene-1-carboxyl-CoA => 9-Carboxy-6-methyl-3,7-dioxononanoyl-CoA. (3R)-2-(2-carboxyethyl)-3-methyl-6-oxocyclohex-1-ene-1-carboxyl-CoA + H2O <=> 9-Carboxy-6-methyl-3,7-dioxononanoyl-CoA (R13482, EC 4.1.-.-). Catalysed by COCHEA-CoA hydrolase alpha subunit: SCATT_56260; COCHEA-CoA hydrolase beta subunit: SCATT_56220.
  9-Carboxy-6-methyl-3,7-dioxononanoyl-CoA => Acetyl-CoA + 7-Carboxy-4-methyl-5-oxoheptanoyl-CoA. 9-Carboxy-6-methyl-3,7-dioxononanoyl-CoA + CoA <=> 7-Carboxy-4-methyl-5-oxoheptanoyl-CoA + Acetyl-CoA (R13483, EC 2.3.1.16). Catalysed by acetyl-CoA acyltransferase: SCATT_14460, SCATT_46760, SCATT_56210.
  7-Carboxy-4-methyl-5-oxoheptanoyl-CoA => (2E)-7-Carboxy-4-methyl-5-oxohept-2-enoyl-CoA. 7-Carboxy-4-methyl-5-oxoheptanoyl-CoA + Acceptor <=> (2E)-7-Carboxy-4-methyl-5-oxohept-2-enoyl-CoA + Reduced acceptor (R13484, EC 1.3.99.-). Catalysed by acyl-CoA dehydrogenase: SCATT_56170; acyl-CoA dehydrogenase: SCATT_56160.
  (2E)-7-Carboxy-4-methyl-5-oxohept-2-enoyl-CoA => 7-Carboxy-3-hydroxy-4-methyl-5-oxoheptanoyl-CoA. (2E)-7-Carboxy-4-methyl-5-oxohept-2-enoyl-CoA + H2O <=> 7-Carboxy-3-hydroxy-4-methyl-5-oxoheptanoyl-CoA (R13485, EC 4.2.1.-). Catalysed by enoyl-CoA hydratase: SCATT_56180.
  Delta4-Dafachronic acid => (25S)-3-Oxocholest-4-en-26-oyl-CoA. ATP + Delta4-Dafachronic acid + CoA <=> AMP + Diphosphate + (25S)-3-Oxocholest-4-en-26-oyl-CoA (R10770, EC 6.2.1.42). Catalysed by 3-oxocholest-4-en-26-oate---CoA ligase: SCATT_07570.
  (25S)-3-Oxocholest-4-en-26-oyl-CoA => 3-Oxocholest-4,24-dien-26-oyl-CoA. (25S)-3-Oxocholest-4-en-26-oyl-CoA + Acceptor <=> 3-Oxocholest-4,24-dien-26-oyl-CoA + Reduced acceptor (R13463, EC 1.3.99.-). Catalysed by 3-oxocholest-4-en-26-oyl-CoA dehydrogenase alpha subunit: SCATT_07620; 3-oxocholest-4-en-26-oyl-CoA dehydrogenase beta subunit: SCATT_30640.
  (25R)-3-Oxocholest-4-en-26-oate => (25R)-3-Oxocholest-4-en-26-oyl-CoA. (25R)-3-Oxocholest-4-en-26-oate + ATP + CoA <=> (25R)-3-Oxocholest-4-en-26-oyl-CoA + AMP + Diphosphate (R13461, EC 6.2.1.42). Catalysed by 3-oxocholest-4-en-26-oate---CoA ligase: SCATT_07570.
  (25R)-3-Oxocholest-4-en-26-oyl-CoA <=> (25S)-3-Oxocholest-4-en-26-oyl-CoA (R13462, EC 5.1.99.4). Catalysed by alpha-methylacyl-CoA racemase: SCATT_50960.
  3,24-Dioxocholest-4-en-26-oyl-CoA => Propanoyl-CoA + 3-Oxochol-4-en-24-oyl-CoA. 3,24-Dioxocholest-4-en-26-oyl-CoA + CoA <=> 3-Oxochol-4-en-24-oyl-CoA + Propanoyl-CoA (R13467, EC 2.3.1.16). Catalysed by acetyl-CoA acyltransferase: SCATT_14460, SCATT_46760, SCATT_56210.
  3-Oxochol-4,22-dien-24-oyl-CoA => (22S)-Hydroxy-3-oxochol-4-en-24-oyl-CoA. 3-Oxochol-4,22-dien-24-oyl-CoA + H2O <=> (22S)-Hydroxy-3-oxochol-4-en-24-oyl-CoA (R13469). Catalysed by 3-oxochol-4,22-dien-24-oyl-CoA hydratase (S-form): SCATT_13970.
  (22S)-Hydroxy-3-oxochol-4-en-24-oyl-CoA => 3,22-Dioxochol-4-en-24-oyl-CoA. (22S)-Hydroxy-3-oxochol-4-en-24-oyl-CoA + NAD+ <=> 3,22-Dioxochol-4-en-24-oyl-CoA + NADH + H+ (R13470, EC 1.1.1.-). Catalysed by (22S)-hydroxy-3-oxochol-4-en-24-oyl-CoA dehydrogenase: SCATT_13940.
  3,22-Dioxochol-4-en-24-oyl-CoA => Acetyl-CoA + 3-Oxopregnene-20-carboxyl-CoA. 3,22-Dioxochol-4-en-24-oyl-CoA + CoA <=> 3-Oxopregnene-20-carboxyl-CoA + Acetyl-CoA (R13471, EC 2.3.1.16). Catalysed by acetyl-CoA acyltransferase: SCATT_14460, SCATT_46760, SCATT_56210.
  3-Oxo-4,17-pregnadiene-20-carboxyl-CoA => 17-Hydroxy-3-oxo-4-pregnene-20-carboxyl-CoA. 3-Oxo-4,17-pregnadiene-20-carboxyl-CoA + H2O <=> 17-Hydroxy-3-oxo-4-pregnene-20-carboxyl-CoA (R13473, EC 4.2.1.-). Catalysed by 3-oxo-4,17-pregnadiene-20-carboxyl-CoA hydratase alpha subunit: SCATT_29910; 3-oxo-4,17-pregnadiene-20-carboxyl-CoA hydratase beta subunit: SCATT_29900.
  17-Hydroxy-3-oxo-4-pregnene-20-carboxyl-CoA => Propanoyl-CoA + Androstenedione. 17-Hydroxy-3-oxo-4-pregnene-20-carboxyl-CoA <=> Androstenedione + Propanoyl-CoA (R13474, EC 4.1.3.-). Catalysed by 17-hydroxy-3-oxo-4-pregnene-20-carboxyl-CoA lyase: SCATT_29890.

## Compounds on the reference map, across all species
Cholesterol; Androstenedione; Testosterone; Cholest-4-en-3-one; 5alpha-Androstane-3,17-dione; Dehydroepiandrosterone; 3,4-Dihydroxy-9,10-secoandrosta-1,3,5(10)-triene-9,17-dione; 3-Hydroxy-5,9,17-trioxo-4,5:9,10-disecoandrosta-1(10),2-dien-4-oate; Epiandrosterone; 2-Hydroxy-cis-hex-2,4-dienoate; 9alpha-Hydroxyandrosta-1,4-diene-3,17-dione; 3-Hydroxy-9,10-secoandrosta-1,3,5(10)-triene-9,17-dione; Androsta-1,4-diene-3,17-dione; 3-[(3aS,4S,7aS)-7a-Methyl-1,5-dioxo-octahydro-1H-inden-4-yl]propanoate; 5-Androstene-3,17-dione; 3-[(3aS,4S,7aS)-7a-Methyl-1,5-dioxo-octahydro-1H-inden-4-yl]propanoyl-CoA; (25R)-3-Oxocholest-4-en-26-oate; Delta4-Dafachronic acid

## Related pathways
  Xylene degradation
